A KEGG organism pathway
Organism: Mesotoga infera (Prokaryotes > Bacteria > Thermotogota > Mesotoga)
Derived from the reference map by orthology, which does not show that the pathway is active here.

[Reaction sequence 1 (genes listed for only part of it)]
Step 1: CO2 + D-Ribulose 1,5-bisphosphate => 3-Phospho-D-glycerate. Reaction R00024. No gene is listed for this step.
Step 2: 3-Phospho-D-glycerate => 3-Phospho-D-glyceroyl phosphate. ATP + 3-Phospho-D-glycerate <=> ADP + 3-Phospho-D-glyceroyl phosphate (R01512, EC 2.7.2.3). Catalysed by phosphoglycerate kinase: MESINF_2549.
Step 3: 3-Phospho-D-glyceroyl phosphate => D-Glyceraldehyde 3-phosphate. D-Glyceraldehyde 3-phosphate + Orthophosphate + NAD+ <=> 3-Phospho-D-glyceroyl phosphate + NADH + H+ (R01061, EC 1.2.1.12). Catalysed by glyceraldehyde 3-phosphate dehydrogenase (phosphorylating): gapA (MESINF_2550).
Step 4: D-Glyceraldehyde 3-phosphate <=> Glycerone phosphate (R01015, EC 5.3.1.1). Catalysed by triosephosphate isomerase (TIM): MESINF_2548.
Step 5: D-Glyceraldehyde 3-phosphate + Glycerone phosphate => D-Fructose 1,6-bisphosphate. D-Fructose 1,6-bisphosphate <=> Glycerone phosphate + D-Glyceraldehyde 3-phosphate (R01068, EC 4.1.2.13). Catalysed by fructose-bisphosphate aldolase, class II: kbaY (MESINF_0856), fba (MESINF_2207); fructose-bisphosphate aldolase, class I: MESINF_0499.
Step 6: D-Fructose 1,6-bisphosphate => D-Fructose 6-phosphate. D-Fructose 1,6-bisphosphate + H2O <=> D-Fructose 6-phosphate + Orthophosphate (R00762, EC 3.1.3.11). Catalysed by fructose-1,6-bisphosphatase II: glpX (MESINF_2526).
Step 7: D-Fructose 6-phosphate + D-Glyceraldehyde 3-phosphate <=> D-Erythrose 4-phosphate + D-Xylulose 5-phosphate (R01067, EC 2.2.1.1). Catalysed by transketolase: MESINF_2684.
Step 8: D-Erythrose 4-phosphate + Glycerone phosphate => Sedoheptulose 1,7-bisphosphate. Sedoheptulose 1,7-bisphosphate <=> Glycerone phosphate + D-Erythrose 4-phosphate (R01829, EC 4.1.2.13). Catalysed by fructose-bisphosphate aldolase, class II: kbaY, fba; fructose-bisphosphate aldolase, class I: MESINF_0499.
Step 9: From the product of step 7: D-Erythrose 4-phosphate + D-Fructose 6-phosphate => Sedoheptulose 7-phosphate + D-Glyceraldehyde 3-phosphate. Sedoheptulose 7-phosphate + D-Glyceraldehyde 3-phosphate <=> D-Erythrose 4-phosphate + D-Fructose 6-phosphate (R08575, EC 2.2.1.2). Catalysed by transaldolase: tal (MESINF_0322).
Step 10: From the product of step 8: Sedoheptulose 1,7-bisphosphate => Sedoheptulose 7-phosphate. Reaction R01845. No gene is listed for this step.
Step 11: Sedoheptulose 7-phosphate + D-Glyceraldehyde 3-phosphate <=> D-Ribose 5-phosphate + D-Xylulose 5-phosphate (R01641, EC 2.2.1.1). Catalysed by transketolase: MESINF_2684.
Step 12: D-Ribose 5-phosphate <=> D-Ribulose 5-phosphate (R01056, EC 5.3.1.6). Catalysed by ribose 5-phosphate isomerase B: rpiB (MESINF_2100).
Step 13: From the product of step 11: D-Xylulose 5-phosphate => D-Ribulose 5-phosphate. D-Ribulose 5-phosphate <=> D-Xylulose 5-phosphate (R01529, EC 5.1.3.1). Catalysed by ribulose-phosphate 3-epimerase: rpe (MESINF_0390).
Step 14: D-Ribulose 5-phosphate => D-Ribulose 1,5-bisphosphate. Reaction R01523. No gene is listed for this step.

[Further reactions]
Pyruvate => Phosphoenolpyruvate. ATP + Pyruvate + Orthophosphate <=> AMP + Phosphoenolpyruvate + Diphosphate (R00206, EC 2.7.9.1). Catalysed by pyruvate, orthophosphate dikinase: ppdK (MESINF_2160).
Oxaloacetate => Phosphoenolpyruvate. ATP + Oxaloacetate <=> ADP + Phosphoenolpyruvate + CO2 (R00341, EC 4.1.1.49). Catalysed by phosphoenolpyruvate carboxykinase (ATP): MESINF_0761.

This pathway is Carbon fixation in photosynthetic organisms - Mesotoga infera.
KEGG pathway minf00710
Class: Metabolism > Energy metabolism
